# Steroid biosynthesis - Setaria viridis (green foxtail)
KEGG pathway svs00100
Organism: Setaria viridis (green foxtail) (Eukaryotes > Plants > Monocots > Grass family)
Projected from a reference pathway through KEGG orthologs, so not all of it need apply to this organism.
Only part of this genome's gene assignments is listed here.
Class: Metabolism > Lipid metabolism

[Phytosterol biosynthesis, squalene 2,3-epoxide => campesterol/sitosterol (module M00917, complete in this genome)]
(1) (S)-2,3-Epoxysqualene <=> Cycloartenol (R03200, EC 5.4.99.8). Catalysed by cycloartenol synthase: 117850810.
(2) Cycloartenol => 24-Methylidenecycloartanol. Cycloartenol + S-Adenosyl-L-methionine <=> 24-Methylidenecycloartanol + S-Adenosyl-L-homocysteine (R07481, EC 2.1.1.41). Catalysed by sterol 24-C-methyltransferase: 117866533.
(3) 24-Methylidenecycloartanol => 3beta-Hydroxy-4beta,14alpha-dimethyl-9beta,19-cyclo-5alpha-ergost-24(24(1))-en-4alpha-carboxylate. Reaction R12377.
(4) 3beta-Hydroxy-4beta,14alpha-dimethyl-9beta,19-cyclo-5alpha-ergost-24(24(1))-en-4alpha-carboxylate => Cycloeucalenone. 3beta-Hydroxy-4beta,14alpha-dimethyl-9beta,19-cyclo-5alpha-ergost-24(24(1))-en-4alpha-carboxylate + NAD+ <=> Cycloeucalenone + NADH + CO2 + H+ (R12371, EC 1.1.1.418). Catalysed by plant 3beta-hydroxysteroid-4alpha-carboxylate 3-dehydrogenase: 117835670, 117836785, 117846541.
(5) Cycloeucalenone => Cycloeucalenol. Reaction R12399.
(6) Cycloeucalenol <=> Obtusifoliol (R03775, EC 5.5.1.9). Catalysed by cycloeucalenol cycloisomerase: 117850911.
(7) Obtusifoliol => 4alpha-Methyl-5alpha-ergosta-8,14,24(28)-trien-3beta-ol. Reaction R05731.
(8) 4alpha-Methyl-5alpha-ergosta-8,14,24(28)-trien-3beta-ol => 4alpha-Methylfecosterol. 4alpha-Methyl-5alpha-ergosta-8,14,24(28)-trien-3beta-ol + NADPH + H+ <=> 4alpha-Methylfecosterol + NADP+ (R07483, EC 1.3.1.70). Catalysed by Delta14-sterol reductase: 117846046.
(9) 4alpha-Methylfecosterol <=> 24-Methylenelophenol (R07484, EC 5.3.3.5). Catalysed by cholestenol Delta-isomerase: 117858677.
(10) 24-Methylenelophenol => 24-Ethylidenelophenol. S-Adenosyl-L-methionine + 24-Methylenelophenol <=> S-Adenosyl-L-homocysteine + 24-Ethylidenelophenol (R05776, EC 2.1.1.143). Catalysed by 24-methylenesterol C-methyltransferase: 117839479.
(11) 24-Ethylidenelophenol => 4alpha-Carboxy-stigmasta-7,24(24(1))-dien-3beta-ol. Reaction R12379.
(12) 4alpha-Carboxy-stigmasta-7,24(24(1))-dien-3beta-ol => Avenastenone. 4alpha-Carboxy-stigmasta-7,24(24(1))-dien-3beta-ol + NAD+ <=> Avenastenone + NADH + CO2 + H+ (R12376, EC 1.1.1.418). Catalysed by plant 3beta-hydroxysteroid-4alpha-carboxylate 3-dehydrogenase: 117835670, 117836785, 117846541.
(13) Avenastenone => Delta7-Avenasterol. Reaction R12401.
(14) Delta7-Avenasterol => 5-Dehydroavenasterol. Delta7-Avenasterol + 2 Ferrocytochrome b5 + Oxygen + 2 H+ <=> 5-Dehydroavenasterol + 2 Ferricytochrome b5 + 2 H2O (R07486, EC 1.14.19.20). Catalysed by Delta7-sterol 5-desaturase: 117857749.
(15) 5-Dehydroavenasterol <=> Isofucosterol (R07487, EC 1.3.1.21). Catalysed by 7-dehydrocholesterol reductase: 117850656.
(16) Isofucosterol => beta-Sitosterol. Isofucosterol + NADPH + H+ <=> beta-Sitosterol + NADP+ (R07488, EC 1.3.1.-). Catalysed by Delta24-sterol reductase: 117838443.
(17) From the product of step 9: 24-Methylenelophenol => 3beta-Hydroxyergosta-7,24(24(1))-dien-4alpha-carboxylate. Reaction R12378.
(18) 3beta-Hydroxyergosta-7,24(24(1))-dien-4alpha-carboxylate => Episterone. 3beta-Hydroxyergosta-7,24(24(1))-dien-4alpha-carboxylate + NAD+ <=> Episterone + NADH + CO2 + H+ (R12375, EC 1.1.1.418). Catalysed by plant 3beta-hydroxysteroid-4alpha-carboxylate 3-dehydrogenase: 117835670, 117836785, 117846541.
(19) Episterone => Episterol. Reaction R12400.
(20) Episterol => 5-Dehydroepisterol. Episterol + 2 Ferrocytochrome b5 + Oxygen + 2 H+ <=> 5-Dehydroepisterol + 2 Ferricytochrome b5 + 2 H2O (R07491, EC 1.14.19.20). Catalysed by Delta7-sterol 5-desaturase: 117857749.
(21) 5-Dehydroepisterol <=> 24-Methylenecholesterol (R07492, EC 1.3.1.21). Catalysed by 7-dehydrocholesterol reductase: 117850656.
(22) 24-Methylenecholesterol => Campesterol. 24-Methylenecholesterol + NADPH + H+ <=> Campesterol + NADP+ (R07493, EC 1.3.1.-). Catalysed by Delta24-sterol reductase: 117838443.

[Cholesterol biosynthesis, FPP => cholesterol (module M00101, partly present)]
(1) trans,trans-Farnesyl diphosphate => Presqualene diphosphate. 2 trans,trans-Farnesyl diphosphate <=> Diphosphate + Presqualene diphosphate (R00702, EC 2.5.1.21). Catalysed by farnesyl-diphosphate farnesyltransferase: 117840988.
(2) Presqualene diphosphate => Squalene. Presqualene diphosphate + NADPH + H+ <=> Diphosphate + Squalene + NADP+ (R02872, EC 2.5.1.21). Catalysed by farnesyl-diphosphate farnesyltransferase: 117840988.
(3) Squalene => (S)-2,3-Epoxysqualene. Squalene + Oxygen + [Reduced NADPH---hemoprotein reductase] <=> (S)-2,3-Epoxysqualene + [Oxidized NADPH---hemoprotein reductase] + H2O (R02874, EC 1.14.14.17). Catalysed by squalene monooxygenase: 117838753.
(4) (S)-2,3-Epoxysqualene => Lanosterol. Reaction R03199.
(5) Lanosterol => 4,4-Dimethyl-5alpha-cholesta-8,14,24-trien-3beta-ol. Reaction R05640.
(6) 4,4-Dimethyl-5alpha-cholesta-8,14,24-trien-3beta-ol => 14-Demethyllanosterol. 14-Demethyllanosterol + NADP+ <=> 4,4-Dimethyl-5alpha-cholesta-8,14,24-trien-3beta-ol + NADPH + H+ (R05639, EC 1.3.1.70). Catalysed by Delta14-sterol reductase: 117846046.
(7) 14-Demethyllanosterol => 4alpha-Methylzymosterol-4-carboxylate. Reaction R07509.
(8) 4alpha-Methylzymosterol-4-carboxylate => 3-Keto-4-methylzymosterol. Reaction R07494.
(9) 3-Keto-4-methylzymosterol => 4alpha-Methylzymosterol. Reaction R07495.
(10) 4alpha-Methylzymosterol => 4alpha-Carboxy-5alpha-cholesta-8,24-dien-3beta-ol. Reaction R12403.
(11) 4alpha-Carboxy-5alpha-cholesta-8,24-dien-3beta-ol => Zymosterone. Reaction R12404.
(12) Zymosterone => Zymosterol. Reaction R12405.
(13) Zymosterol <=> 5alpha-Cholest-8-en-3beta-ol. Zymosterol + NADPH + H+ <=> 5alpha-Cholest-8-en-3beta-ol + NADP+ (R07498, EC 1.3.1.72). Catalysed by Delta24-sterol reductase: 117838443.
(14) 5alpha-Cholest-8-en-3beta-ol => Lathosterol. Lathosterol <=> 5alpha-Cholest-8-en-3beta-ol (R03353, EC 5.3.3.5). Catalysed by cholestenol Delta-isomerase: 117858677.
(15) Lathosterol => 7-Dehydrocholesterol. Lathosterol + 2 Ferrocytochrome b5 + Oxygen + 2 H+ <=> 7-Dehydrocholesterol + 2 Ferricytochrome b5 + 2 H2O (R07215, EC 1.14.19.20). Catalysed by Delta7-sterol 5-desaturase: 117857749.
(16) 7-Dehydrocholesterol => Cholesterol. Cholesterol + NAD+ <=> 7-Dehydrocholesterol + NADH + H+ (R01451, EC 1.3.1.21). Catalysed by 7-dehydrocholesterol reductase: 117850656. Alternatively: Cholesterol + NADP+ <=> 7-Dehydrocholesterol + NADPH + H+ (R01456, EC 1.3.1.21). Catalysed by 7-dehydrocholesterol reductase: 117850656.

[Further reactions]
  Zymosterol => Fecosterol. S-Adenosyl-L-methionine + Zymosterol <=> S-Adenosyl-L-homocysteine + Fecosterol (R04427, EC 2.1.1.41). Catalysed by sterol 24-C-methyltransferase: 117866533.
  Episterol => 5,7,24(28)-Ergostatrienol. Episterol + 2 Ferrocytochrome b5 + Oxygen + 2 H+ <=> 5,7,24(28)-Ergostatrienol + 2 Ferricytochrome b5 + 2 H2O (R07505). Catalysed by Delta7-sterol 5-desaturase: 117857749.
  24-Methylenecholesterol => 24-epi-Campesterol. 24-Methylenecholesterol + NADPH + H+ <=> 24-epi-Campesterol + NADP+ (R11096, EC 1.3.1.-). Catalysed by Delta24-sterol reductase: 117838443.
  Lanosterol <=> 24,25-Dihydrolanosterol. Lanosterol + NADPH + H+ <=> 24,25-Dihydrolanosterol + NADP+ (R03689, EC 1.3.1.72). Catalysed by Delta24-sterol reductase: 117838443.
  14-Demethyllanosterol <=> 4,4-Dimethyl-5alpha-cholesta-8-en-3beta-ol. 14-Demethyllanosterol + NADPH + H+ <=> 4,4-Dimethyl-5alpha-cholesta-8-en-3beta-ol + NADP+ (R07499, EC 1.3.1.72). Catalysed by Delta24-sterol reductase: 117838443.
  Zymosterol <=> 5alpha-Cholesta-7,24-dien-3beta-ol (R04804, EC 5.3.3.5). Catalysed by cholestenol Delta-isomerase: 117858677.
  7-Dehydrodesmosterol <=> 7-Dehydrocholesterol. 7-Dehydrodesmosterol + NADPH + H+ <=> 7-Dehydrocholesterol + NADP+ (R07507, EC 1.3.1.72). Catalysed by Delta24-sterol reductase: 117838443.
  Lathosterol <=> 5alpha-Cholesta-7,24-dien-3beta-ol. Lathosterol + NADP+ <=> 5alpha-Cholesta-7,24-dien-3beta-ol + NADPH + H+ (R05703, EC 1.3.1.72). Catalysed by Delta24-sterol reductase: 117838443.
  Cholesterol <=> Desmosterol. Cholesterol + NADP+ <=> Desmosterol + H+ + NADPH (R01457, EC 1.3.1.72). Catalysed by Delta24-sterol reductase: 117838443.
  Cholesterol ester => Cholesterol. Cholesterol ester + H2O <=> Cholesterol + Fatty acid (R01462, EC 3.1.1.13). Catalysed by lysosomal acid lipase/cholesteryl ester hydrolase: 117861238; TAG lipase / steryl ester hydrolase / phospholipase A2 / LPA acyltransferase: 117838060, 117855186.

[Modules complete in this genome]
  Phytosterol biosynthesis, squalene 2,3-epoxide => campesterol/sitosterol (M00917)
